EMBL GEMs Catenuloplanes japonicus NRRL B 16061: Fatty Acid Degradation
Organism: Catenuloplanes japonicus NRRL B 16061
3 reactions and 9 genes.
The model file names no subsystems; reactions are grouped by the subsystem or pathway that their identifiers have in BiGG, VMH, KEGG or MetaCyc, so a group may be only a fragment of its pathway.

1. Acyl-CoA dehydrogenase (butanoyl-CoA) (ACOAD1), EC 1.3.99.2
   Crotonoyl-CoA + H+ + NADH → Butanoyl-CoA + NAD+  (cytosol)
   Genes: WP_033337751.1 or WP_033339531.1 or WP_033342556.1 or WP_033343400.1 or WP_063746876.1

2. Acyl-CoA dehydrogenase (hexanoyl-CoA) (ACOAD2), EC 1.3.1.44
   H+ + Trans-Hex-2-enoyl-CoA + NADH → Hexanoyl-CoA (n-C6:0CoA) + NAD+  (cytosol)
   Genes: WP_033339531.1 or WP_033342556.1 or WP_063746876.1

3. Fatty acid  CoA ligase  tetradecanoate (FACOAL140)
   ATP + CoA + Tetradecanoate (n-C14:0) → AMP + Diphosphate + Tetradecanoyl-CoA (n-C14:0CoA)  (cytosol)
   Genes: WP_033341749.1 or WP_033342567.1 or WP_085066557.1 or WP_085066635.1

Genes: WP_033337751.1, WP_033339531.1, WP_033342556.1, WP_033343400.1, WP_063746876.1, WP_033341749.1, WP_033342567.1, WP_085066557.1, WP_085066635.1